Isomerases: intramolecular oxidoreductases (EC 5.3) in the metabolic network seed_Opt71421_1 of Haemophilus influenzae (strain ATCC 51907 / DSM 11121 / KW20 / Rd)

- hydroxypyruvate aldose-ketose-isomerase (rxn01015): 3-hydroxypyruvate <=> 2-hydroxy-3-oxopropanoate [cytoplasm]. Genes: peg.977. EC 5.3.1.22
- N-(5-Phospho-beta-D-ribosyl)anthranilate ketol-isomerase (rxn02508): 1-(2-carboxyphenylamino)-1-deoxy-D-ribulose 5-phosphate <=> N-(5-phospho-beta-D-ribosyl)anthranilate [cytoplasm]. Genes: peg.1327. EC 5.3.1.24
- N-(5'-Phospho-D-ribosylformimino)-5-amino-1- (5''-phospho-D-ribosyl)-4-imidazolecarboxamide ketol-isomerase (rxn03175): 1-(5-phospho-beta-D-ribosyl)-5-[(5-phospho-beta-D-ribosylamino)methylideneamino]imidazole-4-carboxamide <=> 5-[(5-phospho-1-deoxy-D-ribulos-1-ylimino)methylamino]-1-(5-phospho-beta-D-ribosyl)imidazole-4-carboxamide [cytoplasm]. Genes: peg.447. EC 5.3.1.16
- D-glycero-beta-D-manno-heptose-7-phosphate aldose-ketose-isomerase (rxn03917): D-glycero-beta-D-manno-heptose 7-phosphate <=> D-sedoheptulose 7-phosphate [cytoplasm]. Genes: peg.1130 or peg.1571. EC 5.3.1.28
- D-ribose-5-phosphate aldose-ketose-isomerase (rxn00777): alpha-D-ribofuranose 5-phosphate <=> D-ribulose 5-phosphate + 2 H(+) [cytoplasm]. Genes: peg.438. EC 5.3.1.6
- alpha-D-Glucose 6-phosphate ketol-isomerase (rxn01977): beta-D-glucose 6-phosphate <=> D-glucose 6-phosphate [cytoplasm]. Genes: peg.1498. EC 5.3.1.9
- beta-D-Glucose 6-phosphate ketol-isomerase (rxn02380): beta-D-glucose 6-phosphate <=> beta-D-fructose 6-phosphate [cytoplasm]. Genes: peg.1498. EC 5.3.1.9
- L-fucose aldose-ketose-isomerase (rxn02263): L-fuculose <=> alpha-L-fucose [cytoplasm]. Genes: peg.583. EC 5.3.1.25, 5.3.1.3
- D-xylose aldose-ketose-isomerase (rxn01044): D-xylose <=> alpha-D-xylulofuranose [cytoplasm]. Genes: peg.1068. EC 5.3.1.5
- D-glucose-6-phosphate aldose-ketose-isomerase (rxn00558): beta-D-fructose 6-phosphate <=> D-glucose 6-phosphate [cytoplasm]. Genes: peg.1498. EC 5.3.1.9
- D-arabinose-5-phosphate aldose-ketose-isomerase (rxn01117): D-arabinose 5-phosphate <=> D-ribulose 5-phosphate [cytoplasm]. Genes: peg.1591. EC 5.3.1.13
- D-glyceraldehyde-3-phosphate aldose-ketose-isomerase (rxn00747): D-glyceraldehyde 3-phosphate <=> dihydroxyacetone phosphate [cytoplasm]. Genes: peg.648. EC 5.3.1.1
- D-glucose aldose-ketose-isomerase (rxn00223): D-glucose <=> D-fructose [cytoplasm]. Genes: peg.1068. EC 5.3.1.5
